Organism: Rhodococcus wratislaviensis. Proteins placed by automatic annotation (unreviewed entries).

Sub-pathway: glycine from L-serine
Step 1 of 1: glycine hydroxymethyltransferase (EC 2.1.2.1). Genes: glyA (Rhow_001897, A0A402BYW2), glyA (Rhow_005983, A0A402C060), glyA (Rhow_007046, A0A402CH78)
  (6R)-5,10-methylene-5,6,7,8-tetrahydrofolate + glycine + H2O = (6S)-5,6,7,8-tetrahydrofolate + L-serine [RHEA:15481]

Pathway: glycine biosynthesis (amino-acid biosynthesis) in Rhodococcus wratislaviensis.
